Siroheme biosynthesis in Fonsecaea monophora

Class: Porphyrin-containing compound metabolism. Proteins placed by automatic annotation (unreviewed entries).

Sub-pathway: sirohydrochlorin from precorrin-2
Step 1 of 1: precorrin-2 dehydrogenase (EC 1.3.1.76). Genes: AYO21_00086 (A0A177FQ26)
  precorrin-2 + NAD(+) = sirohydrochlorin + NADH + 2 H(+) [RHEA:15613]
